Glycerol degradation via glycerol kinase pathway in Dactylellina haptotyla CBS 200.50

Class: Polyol metabolism. Proteins placed by automatic annotation (unreviewed entries).

Other members. Genes: H072_5781 (S8BYJ1)
